A KEGG organism pathway
Organism: Azospira inquinata (Prokaryotes > Bacteria > Betaproteobacteria > Azospira)
Projected from a reference pathway through KEGG orthologs, so not all of it need apply to this organism.
Only part of this genome's gene assignments is listed here.

Reaction sequence 1:
Step 1: 5-Phospho-alpha-D-ribose 1-diphosphate + L-Glutamine => 5-Phosphoribosylamine. 5-Phosphoribosylamine + Diphosphate + L-Glutamate <=> L-Glutamine + 5-Phospho-alpha-D-ribose 1-diphosphate + H2O (R01072, EC 2.4.2.14). Catalysed by amidophosphoribosyltransferase: purF (Azoinq_11905).
Step 2: 5-Phosphoribosylamine => 5'-Phosphoribosylglycinamide. ATP + 5-Phosphoribosylamine + Glycine <=> ADP + Orthophosphate + 5'-Phosphoribosylglycinamide (R04144, EC 6.3.4.13). Catalysed by phosphoribosylamine---glycine ligase: purD (Azoinq_10170).
Step 3: 5'-Phosphoribosylglycinamide => 5'-Phosphoribosyl-N-formylglycinamide. 10-Formyltetrahydrofolate + 5'-Phosphoribosylglycinamide <=> Tetrahydrofolate + 5'-Phosphoribosyl-N-formylglycinamide (R04325, EC 2.1.2.2). Catalysed by phosphoribosylglycinamide formyltransferase 1: Azoinq_10440. Alternatively: Formate + ATP + 5'-Phosphoribosylglycinamide <=> ADP + Orthophosphate + 5'-Phosphoribosyl-N-formylglycinamide (R06974, EC 6.3.1.21). Catalysed by phosphoribosylglycinamide formyltransferase 2: purT (Azoinq_07735).
Step 4: 5'-Phosphoribosyl-N-formylglycinamide => 2-(Formamido)-N1-(5'-phosphoribosyl)acetamidine. ATP + 5'-Phosphoribosyl-N-formylglycinamide + L-Glutamine + H2O <=> ADP + Orthophosphate + 2-(Formamido)-N1-(5'-phosphoribosyl)acetamidine + L-Glutamate (R04463, EC 6.3.5.3). Catalysed by phosphoribosylformylglycinamidine synthase: purL (Azoinq_01740).
Step 5: 2-(Formamido)-N1-(5'-phosphoribosyl)acetamidine => Aminoimidazole ribotide. ATP + 2-(Formamido)-N1-(5'-phosphoribosyl)acetamidine <=> ADP + Orthophosphate + Aminoimidazole ribotide (R04208, EC 6.3.3.1). Catalysed by phosphoribosylformylglycinamidine cyclo-ligase: purM (Azoinq_10390).
Step 6: Aminoimidazole ribotide => 5-Carboxyamino-1-(5-phospho-D-ribosyl)imidazole. ATP + Aminoimidazole ribotide + HCO3- <=> ADP + Orthophosphate + 5-Carboxyamino-1-(5-phospho-D-ribosyl)imidazole (R07404, EC 6.3.4.18). Catalysed by 5-(carboxyamino)imidazole ribonucleotide synthase: Azoinq_03620.
Step 7: 5-Carboxyamino-1-(5-phospho-D-ribosyl)imidazole <=> 1-(5-Phospho-D-ribosyl)-5-amino-4-imidazolecarboxylate (R07405, EC 5.4.99.18). Catalysed by 5-(carboxyamino)imidazole ribonucleotide mutase: purE (Azoinq_03625).
Step 8: 1-(5-Phospho-D-ribosyl)-5-amino-4-imidazolecarboxylate <=> 1-(5'-Phosphoribosyl)-5-amino-4-(N-succinocarboxamide)-imidazole. ATP + 1-(5-Phospho-D-ribosyl)-5-amino-4-imidazolecarboxylate + L-Aspartate <=> ADP + Orthophosphate + 1-(5'-Phosphoribosyl)-5-amino-4-(N-succinocarboxamide)-imidazole (R04591, EC 6.3.2.6). Catalysed by phosphoribosylaminoimidazole-succinocarboxamide synthase: Azoinq_03945.
Step 9: 1-(5'-Phosphoribosyl)-5-amino-4-(N-succinocarboxamide)-imidazole <=> 1-(5'-Phosphoribosyl)-5-amino-4-imidazolecarboxamide. 1-(5'-Phosphoribosyl)-5-amino-4-(N-succinocarboxamide)-imidazole <=> Fumarate + 1-(5'-Phosphoribosyl)-5-amino-4-imidazolecarboxamide (R04559, EC 4.3.2.2). Catalysed by adenylosuccinate lyase: purB (Azoinq_02665).
Step 10: 1-(5'-Phosphoribosyl)-5-amino-4-imidazolecarboxamide => 1-(5'-Phosphoribosyl)-5-formamido-4-imidazolecarboxamide. 10-Formyltetrahydrofolate + 1-(5'-Phosphoribosyl)-5-amino-4-imidazolecarboxamide <=> Tetrahydrofolate + 1-(5'-Phosphoribosyl)-5-formamido-4-imidazolecarboxamide (R04560, EC 2.1.2.3). Catalysed by phosphoribosylaminoimidazolecarboxamide formyltransferase / IMP cyclohydrolase: purH (Azoinq_10180).
Step 11: 1-(5'-Phosphoribosyl)-5-formamido-4-imidazolecarboxamide <=> IMP. IMP + H2O <=> 1-(5'-Phosphoribosyl)-5-formamido-4-imidazolecarboxamide (R01127, EC 3.5.4.10). Catalysed by phosphoribosylaminoimidazolecarboxamide formyltransferase / IMP cyclohydrolase: purH.

Reaction sequence 2 (genes listed for only part of it):
Step 1: AMP => IMP. Reaction R00181.
Step 2: IMP => Inosine. IMP + H2O <=> Inosine + Orthophosphate (R01126, EC 3.1.3.5). Catalysed by 5'-nucleotidase: Azoinq_10885; 5'/3'-nucleotidase: surE (Azoinq_12495).
Step 3: From the substrate of step 1: AMP => Adenosine. AMP + H2O <=> Adenosine + Orthophosphate (R00183, EC 3.1.3.5). Catalysed by 5'-nucleotidase: Azoinq_10885; 5'/3'-nucleotidase: surE.
Step 4: Adenosine => Inosine. Adenosine + H2O <=> Inosine + Ammonia (R01560, EC 3.5.4.4). Catalysed by purine-nucleoside/S-methyl-5'-thioadenosine phosphorylase / adenosine deaminase: pgeF (Azoinq_01055).
Step 5: Inosine <=> Hypoxanthine. Inosine + Orthophosphate <=> Hypoxanthine + alpha-D-Ribose 1-phosphate (R01863, EC 2.4.2.1). Catalysed by purine-nucleoside/S-methyl-5'-thioadenosine phosphorylase / adenosine deaminase: pgeF; purine/pyrimidine-nucleoside phosphorylase: Azoinq_11590.
Step 6: Hypoxanthine => Xanthine. Hypoxanthine + NAD+ + H2O <=> Xanthine + NADH + H+ (R01768, EC 1.17.1.4). Catalysed by xanthine dehydrogenase small subunit: xdhA (Azoinq_13060); xanthine dehydrogenase large subunit: xdhB (Azoinq_13055).
Step 7: Xanthine => Urate. Xanthine + NAD+ + H2O <=> Urate + NADH + H+ (R02103, EC 1.17.1.4). Catalysed by xanthine dehydrogenase small subunit: xdhA; xanthine dehydrogenase large subunit: xdhB.

Reaction sequence 3:
Step 1: IMP => Xanthosine 5'-phosphate. IMP + NAD+ + H2O <=> Xanthosine 5'-phosphate + NADH + H+ (R01130, EC 1.1.1.205). Catalysed by IMP dehydrogenase: guaB (Azoinq_00095).
Step 2: Xanthosine 5'-phosphate => GMP. ATP + Xanthosine 5'-phosphate + Ammonia <=> AMP + Diphosphate + GMP (R01230, EC 6.3.5.2). Catalysed by GMP synthase (glutamine-hydrolysing): guaA (Azoinq_00090). Alternatively: ATP + Xanthosine 5'-phosphate + L-Glutamine + H2O <=> AMP + Diphosphate + GMP + L-Glutamate (R01231, EC 6.3.5.2). Catalysed by GMP synthase (glutamine-hydrolysing): guaA.
Step 3: GMP <=> GDP. ATP + GMP <=> ADP + GDP (R00332, EC 2.7.4.8). Catalysed by guanylate kinase: gmk (Azoinq_07880).
Step 4: GDP <=> GTP. ATP + GDP <=> ADP + GTP (R00330, EC 2.7.4.6). Catalysed by nucleoside-diphosphate kinase: ndk (Azoinq_12840).

Reaction sequence 4:
Step 1: IMP => N6-(1,2-Dicarboxyethyl)-AMP. GTP + IMP + L-Aspartate <=> GDP + Orthophosphate + N6-(1,2-Dicarboxyethyl)-AMP (R01135, EC 6.3.4.4). Catalysed by adenylosuccinate synthase: Azoinq_12915.
Step 2: N6-(1,2-Dicarboxyethyl)-AMP => AMP. N6-(1,2-Dicarboxyethyl)-AMP <=> Fumarate + AMP (R01083, EC 4.3.2.2). Catalysed by adenylosuccinate lyase: purB.
Step 3: AMP <=> ADP. ATP + AMP <=> 2 ADP (R00127, EC 2.7.4.3). Catalysed by adenylate kinase: adk (Azoinq_11525).
Step 4: ADP <=> ATP. ATP + NDP <=> ADP + Nucleoside triphosphate (R00331, EC 2.7.4.6). Catalysed by nucleoside-diphosphate kinase: ndk.

Reaction sequence 5:
Step 1: ADP => dADP. dADP + Thioredoxin disulfide + H2O <=> Thioredoxin + ADP (R02017, EC 1.17.4.1). Catalysed by ribonucleoside-diphosphate reductase alpha chain: Azoinq_01595, Azoinq_08300; ribonucleoside-diphosphate reductase beta chain: Azoinq_08295.
Step 2: dADP <=> dATP. ATP + dADP <=> ADP + dATP (R01137, EC 2.7.4.6). Catalysed by nucleoside-diphosphate kinase: ndk.
Step 3: New starting compound: GDP => dGDP. dGDP + Thioredoxin disulfide + H2O <=> GDP + Thioredoxin (R02019, EC 1.17.4.1). Catalysed by ribonucleoside-diphosphate reductase alpha chain: Azoinq_01595, Azoinq_08300; ribonucleoside-diphosphate reductase beta chain: Azoinq_08295.
Step 4: dGDP <=> dGTP. ATP + dGDP <=> ADP + dGTP (R01857, EC 2.7.4.6). Catalysed by nucleoside-diphosphate kinase: ndk.
Step 5: New starting compound: CDP => dCDP. dCDP + Thioredoxin disulfide + H2O <=> Thioredoxin + CDP (R02024, EC 1.17.4.1). Catalysed by ribonucleoside-diphosphate reductase alpha chain: Azoinq_01595, Azoinq_08300; ribonucleoside-diphosphate reductase beta chain: Azoinq_08295.
Step 6: dCDP => dCTP. ATP + dCDP <=> ADP + dCTP (R02326, EC 2.7.4.6). Catalysed by nucleoside-diphosphate kinase: ndk.
Step 7: New starting compound: UDP => dUDP. dUDP + Thioredoxin disulfide + H2O <=> Thioredoxin + UDP (R02018, EC 1.17.4.1). Catalysed by ribonucleoside-diphosphate reductase alpha chain: Azoinq_01595, Azoinq_08300; ribonucleoside-diphosphate reductase beta chain: Azoinq_08295.
Step 8: dUDP => dUTP. ATP + dUDP <=> ADP + dUTP (R02331, EC 2.7.4.6). Catalysed by nucleoside-diphosphate kinase: ndk.

Reaction sequence 6:
Step 1: GMP => Guanosine. GMP + H2O <=> Guanosine + Orthophosphate (R01227, EC 3.1.3.5). Catalysed by 5'-nucleotidase: Azoinq_10885; 5'/3'-nucleotidase: surE.
Step 2: Guanosine <=> Guanine. Guanosine + Orthophosphate <=> Guanine + alpha-D-Ribose 1-phosphate (R02147, EC 2.4.2.1). Catalysed by purine-nucleoside/S-methyl-5'-thioadenosine phosphorylase / adenosine deaminase: pgeF; purine/pyrimidine-nucleoside phosphorylase: Azoinq_11590.
Step 3: Guanine => Xanthine. Guanine + H2O <=> Xanthine + Ammonia (R01676, EC 3.5.4.3). Catalysed by guanine deaminase: guaD (Azoinq_13025).
Step 4: Xanthine => Urate. Reaction R02103 (xdhA, xdhB), as in step 7 of reaction sequence 2.

Reaction sequence 7 (genes listed for only part of it):
Step 1: Xanthine => Urate. Reaction R02103 (xdhA, xdhB), as in step 7 of reaction sequence 2.
Step 2: Urate => 5-Hydroxyisourate. Reaction R02106 or R09514.
Step 3: 5-Hydroxyisourate => 5-Hydroxy-2-oxo-4-ureido-2,5-dihydro-1H-imidazole-5-carboxylate. 5-Hydroxyisourate + H2O <=> 5-Hydroxy-2-oxo-4-ureido-2,5-dihydro-1H-imidazole-5-carboxylate (R06601, EC 3.5.2.17). Catalysed by 5-hydroxyisourate hydrolase: uraH (Azoinq_13085).
Step 4: 5-Hydroxy-2-oxo-4-ureido-2,5-dihydro-1H-imidazole-5-carboxylate => (S)-Allantoin. 5-Hydroxy-2-oxo-4-ureido-2,5-dihydro-1H-imidazole-5-carboxylate <=> (S)-Allantoin + CO2 (R06604, EC 4.1.1.97). Catalysed by 2-oxo-4-hydroxy-4-carboxy-5-ureidoimidazoline decarboxylase: uraD (Azoinq_13080).
Step 5: (S)-Allantoin <=> Allantoate. (S)-Allantoin + H2O <=> Allantoate (R02425, EC 3.5.2.5). Catalysed by allantoinase: puuE (Azoinq_13095).
Step 6: Allantoate <=> Urea. Allantoate + H2O <=> (S)-Ureidoglycolate + Urea (R02422, EC 3.5.3.4). Catalysed by allantoicase: alc (Azoinq_13100).

Further reactions:
- D-Ribose 5-phosphate => 5-Phospho-alpha-D-ribose 1-diphosphate. ATP + D-Ribose 5-phosphate <=> AMP + 5-Phospho-alpha-D-ribose 1-diphosphate (R01049, EC 2.7.6.1). Catalysed by ribose-phosphate pyrophosphokinase: Azoinq_09090.
- Adenine => Hypoxanthine. Adenine + H2O <=> Hypoxanthine + Ammonia (R01244, EC 3.5.4.2). Catalysed by adenine deaminase: Azoinq_13070.
- Hypoxanthine => IMP. IMP + Diphosphate <=> Hypoxanthine + 5-Phospho-alpha-D-ribose 1-diphosphate (R01132, EC 2.4.2.8). Catalysed by hypoxanthine phosphoribosyltransferase: Azoinq_00240.
- dAMP <=> dADP. ATP + dAMP <=> ADP + dADP (R01547, EC 2.7.4.3). Catalysed by adenylate kinase: adk.
- dAMP <=> Deoxyadenosine. dAMP + H2O <=> Deoxyadenosine + Orthophosphate (R02088, EC 3.1.3.5). Catalysed by 5'-nucleotidase: Azoinq_10885; 5'/3'-nucleotidase: surE.
- Adenosine <=> AMP. ATP + Adenosine <=> ADP + AMP (R00185, EC 2.7.1.20). Catalysed by adenosine kinase: Azoinq_08885.
- Adenosine <=> Adenine. Adenosine + Orthophosphate <=> Adenine + alpha-D-Ribose 1-phosphate (R01561, EC 2.4.2.1). Catalysed by purine-nucleoside/S-methyl-5'-thioadenosine phosphorylase / adenosine deaminase: pgeF; purine/pyrimidine-nucleoside phosphorylase: Azoinq_11590.
- Xanthine => Xanthosine 5'-phosphate. Xanthosine 5'-phosphate + Diphosphate <=> Xanthine + 5-Phospho-alpha-D-ribose 1-diphosphate (R02142, EC 2.4.2.8). Catalysed by hypoxanthine phosphoribosyltransferase: Azoinq_00240.
- Xanthosine 5'-phosphate => Xanthosine. Xanthosine 5'-phosphate + H2O <=> Xanthosine + Orthophosphate (R02719, EC 3.1.3.5). Catalysed by 5'-nucleotidase: Azoinq_10885; 5'/3'-nucleotidase: surE.
- Xanthosine <=> Xanthine. Xanthosine + Orthophosphate <=> Xanthine + alpha-D-Ribose 1-phosphate (R02297, EC 2.4.2.1). Catalysed by purine/pyrimidine-nucleoside phosphorylase: Azoinq_11590.
- (S)-Ureidoglycolate <=> Urea + Glyoxylate. (S)-Ureidoglycolate <=> Glyoxylate + Urea (R00776, EC 4.3.2.3). Catalysed by ureidoglycolate lyase: Azoinq_13105.
- Urea => HCO3- + Ammonia. Urea + 2 H2O <=> HCO3- + 2 Ammonia (R13420, EC 3.5.1.5). Catalysed by urease subunit alpha: ureC (Azoinq_08315), ureC (Azoinq_12995); urease subunit beta: ureB (Azoinq_08320), Azoinq_13000; urease subunit gamma: ureA (Azoinq_08325), ureA (Azoinq_13005).
- P1,P4-Bis(5'-adenosyl)tetraphosphate => ADP. P1,P4-Bis(5'-adenosyl)tetraphosphate + H2O <=> 2 ADP (R00125, EC 3.6.1.41). Catalysed by bis(5'-nucleosyl)-tetraphosphatase (symmetrical): Azoinq_08865.
- Guanine => GMP. GMP + Diphosphate <=> Guanine + 5-Phospho-alpha-D-ribose 1-diphosphate (R01229, EC 2.4.2.8). Catalysed by hypoxanthine phosphoribosyltransferase: Azoinq_00240.
- dGTP => dGMP. dGTP + H2O <=> dGMP + Diphosphate (R01855, EC 3.6.1.-). Catalysed by XTP/dITP diphosphohydrolase: rdgB (Azoinq_07855).
- dGMP <=> Deoxyguanosine. dGMP + H2O <=> Deoxyguanosine + Orthophosphate (R01968, EC 3.1.3.5). Catalysed by 5'-nucleotidase: Azoinq_10885; 5'/3'-nucleotidase: surE.
- dGMP <=> dGDP. ATP + dGMP <=> ADP + dGDP (R02090, EC 2.7.4.8). Catalysed by guanylate kinase: gmk.
- N6-Succino-2-amino-2'-deoxyadenylate => dZMP. N6-Succino-2-amino-2'-deoxyadenylate <=> dZMP + Fumarate (R12851, EC 4.3.2.2). Catalysed by adenylosuccinate lyase: purB.
- dZMP => dZDP. dZMP + ATP <=> dZDP + ADP (R12852, EC 2.7.4.8). Catalysed by guanylate kinase: gmk.
- dZDP => dZTP. dZDP + ATP <=> dZTP + ADP (R12853, EC 2.7.4.6). Catalysed by nucleoside-diphosphate kinase: ndk.
- dGTP => Deoxyguanosine. dGTP + H2O <=> Deoxyguanosine + Triphosphate (R01856, EC 3.1.5.1). Catalysed by dGTPase: Azoinq_05535.
- GTP => Guanosine 3'-diphosphate 5'-triphosphate. ATP + GTP <=> AMP + Guanosine 3'-diphosphate 5'-triphosphate (R00429, EC 2.7.6.5). Catalysed by GTP pyrophosphokinase: Azoinq_13745; GTP diphosphokinase / guanosine-3',5'-bis(diphosphate) 3'-diphosphatase: Azoinq_07890.
- Guanosine 3'-diphosphate 5'-triphosphate <=> Guanosine 3',5'-bis(diphosphate). Guanosine 3'-diphosphate 5'-triphosphate + H2O <=> Guanosine 3',5'-bis(diphosphate) + Orthophosphate (R03409, EC 3.6.1.11, 3.6.1.40). Catalysed by exopolyphosphatase / guanosine-5'-triphosphate,3'-diphosphate pyrophosphatase: ppx (Azoinq_13450).
- Guanosine 3',5'-bis(diphosphate) <=> GDP. Guanosine 3',5'-bis(diphosphate) + H2O <=> GDP + Diphosphate (R00336, EC 3.1.7.2). Catalysed by GTP diphosphokinase / guanosine-3',5'-bis(diphosphate) 3'-diphosphatase: Azoinq_07890.
- IDP <=> ITP. ATP + IDP <=> ADP + ITP (R00722, EC 2.7.4.6). Catalysed by nucleoside-diphosphate kinase: ndk.
- ITP => IMP. ITP + H2O <=> IMP + Diphosphate (R00720, EC 3.6.1.66). Catalysed by XTP/dITP diphosphohydrolase: rdgB.
- ADP-ribose => D-Ribose 5-phosphate. ADP-ribose + H2O <=> AMP + D-Ribose 5-phosphate (R01054, EC 3.6.1.13, 3.6.1.-). Catalysed by ADP-ribose diphosphatase: Azoinq_12230.
- alpha-D-Ribose 1-phosphate <=> D-Ribose 5-phosphate (R01057, EC 5.4.2.2). Catalysed by phosphomannomutase / phosphoglucomutase: Azoinq_02730.
- XTP => Xanthosine 5'-phosphate. XTP + H2O <=> Xanthosine 5'-phosphate + Diphosphate (R02720, EC 3.6.1.66). Catalysed by XTP/dITP diphosphohydrolase: rdgB.
- dIDP <=> dITP. ATP + dIDP <=> ADP + dITP (R03530, EC 2.7.4.6). Catalysed by nucleoside-diphosphate kinase: ndk.
- dITP => 2'-Deoxyinosine 5'-phosphate. dITP + H2O <=> 2'-Deoxyinosine 5'-phosphate + Diphosphate (R03531, EC 3.6.1.66). Catalysed by XTP/dITP diphosphohydrolase: rdgB.
- 3'-AMP => Adenosine. 3'-AMP + H2O <=> Adenosine + Orthophosphate (R01562, EC 3.1.3.6). Catalysed by 5'/3'-nucleotidase: surE.
- Guanosine 3'-phosphate => Guanosine. Guanosine 3'-phosphate + H2O <=> Guanosine + Orthophosphate (R02148, EC 3.1.3.6). Catalysed by 5'/3'-nucleotidase: surE.
- Sulfate => Adenylyl sulfate. ATP + Sulfate <=> Diphosphate + Adenylyl sulfate (R00529, EC 2.7.7.4). Catalysed by sulfate adenylyltransferase subunit 1: cysN (Azoinq_01960); sulfate adenylyltransferase subunit 2: cysD (Azoinq_01955).

The pathway described above: Purine metabolism - Azospira inquinata
KEGG pathway aiq00230
Class: Metabolism > Nucleotide metabolism

Modules complete in this genome:
- De novo purine biosynthesis, PRPP + glutamine => IMP (M00048)
- Adenine ribonucleotide biosynthesis, IMP => ADP,ATP (M00049)
- Guanine ribonucleotide biosynthesis, IMP => GDP,GTP (M00050)
- Deoxyribonucleotide biosynthesis, ADP/GDP/CDP/UDP => dATP/dGTP/dCTP/dUTP (M00053)
- PRPP biosynthesis, ribose-5P => PRPP (M00005)
- Guanine ribonucleotide degradation, GMP => Urate (M00959)
- Adenine ribonucleotide degradation, AMP => Urate (M00958)
